Betaine biosynthesis via choline pathway in Azospirillum griseum

Class: Amine and polyamine biosynthesis. Proteins placed by automatic annotation (unreviewed entries).

Sub-pathway: betaine from betaine aldehyde
Step 1 of 1: betaine-aldehyde dehydrogenase (EC 1.2.1.8); choline dehydrogenase (EC 1.1.99.1). Genes: betA (EJ903_17555, A0A431VDU7)
  betaine aldehyde + NAD(+) + H2O = glycine betaine + NADH + 2 H(+) [RHEA:15305]
  choline + A = betaine aldehyde + AH2 [RHEA:17433]
Step 1 of 1: betaine-aldehyde dehydrogenase (EC 1.2.1.8). Genes: betB (EJ903_17550, A0A3S0JGD8)
  betaine aldehyde + NAD(+) + H2O = glycine betaine + NADH + 2 H(+) [RHEA:15305]
  betaine aldehyde + NADP(+) + H2O = glycine betaine + NADPH + 2 H(+) [RHEA:30067]

Not placed at a step:
Other members. Genes: betI (EJ903_14825, A0A3S0KAA2)
